Regulon: LOC104113153 targets
Species: Nicotiana tomentosiformis
Database: PlantRegMap

Genes with the motif in their promoter (552):
LOC104084449, LOC104084477, LOC104084640, LOC104084661, LOC104084712, LOC104084724, LOC104084842, LOC104084974, LOC104085057, LOC104085119, LOC104085251, LOC104085437, LOC104085579, LOC104085603, LOC104085643, LOC104085662, LOC104085765, LOC104085847, LOC104085915, LOC104085916, LOC104085946, LOC104085968, LOC104086000, LOC104086045, LOC104086227,
LOC104086250, LOC104086437, LOC104086443, LOC104086497, LOC104086507, LOC104086601, LOC104086667, LOC104086671, LOC104086750, LOC104086766, LOC104086825, LOC104087133, LOC104087182, LOC104087282, LOC104087341, LOC104087374, LOC104087437, LOC104087454, LOC104087458, LOC104087474, LOC104087696, LOC104087707, LOC104087709, LOC104087741, LOC104087748,
LOC104087800, LOC104087850, LOC104087877, LOC104087903, LOC104088107, LOC104088134, LOC104088193, LOC104088360, LOC104088364, LOC104088370, LOC104088418, LOC104088575, LOC104088633, LOC104088635, LOC104088863, LOC104088915, LOC104089219, LOC104089364, LOC104089526, LOC104089527, LOC104089665, LOC104089721, LOC104089729, LOC104089776, LOC104089859,
LOC104089868, LOC104089885, LOC104089927, LOC104089993, LOC104090173, LOC104090272, LOC104090351, LOC104090373, LOC104090453, LOC104090514, LOC104090556, LOC104090770, LOC104090903, LOC104091064, LOC104091075, LOC104091203, LOC104091235, LOC104091258, LOC104091277, LOC104091380, LOC104091381, LOC104091452, LOC104091471, LOC104091492, LOC104091516,
LOC104091522, LOC104091651, LOC104091660, LOC104091735, LOC104091927, LOC104092097, LOC104092178, LOC104092229, LOC104092303, LOC104092304, LOC104092365, LOC104092498, LOC104092516, LOC104092526, LOC104092590, LOC104092602, LOC104092688, LOC104092910, LOC104092946, LOC104093141, LOC104093191, LOC104093454, LOC104093476, LOC104093478, LOC104093484,
LOC104093570, LOC104093616, LOC104093623, LOC104093701, LOC104093791, LOC104093827, LOC104093925, LOC104094092, LOC104094138, LOC104094143, LOC104094207, LOC104094471, LOC104094502, LOC104094619, LOC104094772, LOC104094788, LOC104094874, LOC104094969, LOC104095025, LOC104095032, LOC104095131, LOC104095218, LOC104095252, LOC104095270, LOC104095328,
LOC104095408, LOC104095418, LOC104095454, LOC104095494, LOC104095607, LOC104095682, LOC104095766, LOC104095800, LOC104095860, LOC104095972, LOC104096082, LOC104096170, LOC104096192, LOC104096219, LOC104096260, LOC104096320, LOC104096325, LOC104096386, LOC104096465, LOC104096466, LOC104096520, LOC104096566, LOC104096601, LOC104096867, LOC104097093,
LOC104097201, LOC104097222, LOC104097280, LOC104097288, LOC104097396, LOC104097402, LOC104097419, LOC104097475, LOC104097493, LOC104097531, LOC104097573, LOC104097641, LOC104097685, LOC104097799, LOC104097826, LOC104098059, LOC104098332, LOC104098385, LOC104098387, LOC104098391, LOC104098477, LOC104098480, LOC104098587, LOC104098636, LOC104098707,
LOC104098739, LOC104098898, LOC104098912, LOC104099065, LOC104099097, LOC104099197, LOC104099219, LOC104099270, LOC104099338, LOC104099467, LOC104099601, LOC104099664, LOC104099999, LOC104100001, LOC104100021, LOC104100067, LOC104100068, LOC104100088, LOC104100140, LOC104100193, LOC104100223, LOC104100560, LOC104100708, LOC104100715, LOC104100744,
LOC104100750, LOC104100752, LOC104100772, LOC104100812, LOC104100836, LOC104100889, LOC104101043, LOC104101082, LOC104101134, LOC104101140, LOC104101223, LOC104101241, LOC104101293, LOC104101350, LOC104101470, LOC104101505, LOC104101572, LOC104101574, LOC104101631, LOC104101653, LOC104101746, LOC104101766, LOC104101777, LOC104101827, LOC104101850,
LOC104101890, LOC104101966, LOC104102052, LOC104102201, LOC104102220, LOC104102298, LOC104102398, LOC104102412, LOC104102446, LOC104102542, LOC104102577, LOC104102584, LOC104102673, LOC104102911, LOC104103052, LOC104103066, LOC104103231, LOC104103530, LOC104103548, LOC104103758, LOC104103875, LOC104103901, LOC104104085, LOC104104283, LOC104104312,
LOC104104441, LOC104104477, LOC104104532, LOC104104583, LOC104104607, LOC104104611, LOC104104705, LOC104104712, LOC104104739, LOC104104880, LOC104105107, LOC104105166, LOC104105194, LOC104105221, LOC104105227, LOC104105344, LOC104105449, LOC104105455, LOC104105557, LOC104105838, LOC104105989, LOC104106043, LOC104106125, LOC104106197, LOC104106200,
LOC104106321, LOC104106355, LOC104106361, LOC104106496, LOC104106668, LOC104106703, LOC104106726, LOC104106733, LOC104106818, LOC104106920, LOC104106965, LOC104106973, LOC104107032, LOC104107177, LOC104107230, LOC104107264, LOC104107327, LOC104107375, LOC104107439, LOC104107441, LOC104107667, LOC104107863, LOC104107942, LOC104108034, LOC104108162,
LOC104108322, LOC104108396, LOC104108491, LOC104108751, LOC104108816, LOC104108911, LOC104108962, LOC104108963, LOC104109074, LOC104109129, LOC104109236, LOC104109423, LOC104109518, LOC104109588, LOC104109653, LOC104109998, LOC104110037, LOC104110095, LOC104110161, LOC104110205, LOC104110277, LOC104110369, LOC104110383, LOC104110390, LOC104110393,
LOC104110394, LOC104110557, LOC104110682, LOC104110708, LOC104110751, LOC104110758, LOC104110783, LOC104110800, LOC104110839, LOC104110976, LOC104110984, LOC104111003, LOC104111029, LOC104111031, LOC104111050, LOC104111085, LOC104111189, LOC104111307, LOC104111347, LOC104111446, LOC104111496, LOC104111513, LOC104111521, LOC104111685, LOC104111695,
LOC104111834, LOC104111860, LOC104111899, LOC104111982, LOC104111994, LOC104112142, LOC104112179, LOC104112212, LOC104112387, LOC104112415, LOC104112436, LOC104112504, LOC104112541, LOC104112550, LOC104112552, LOC104112631, LOC104112708, LOC104112890, LOC104112962, LOC104112999, LOC104113146, LOC104113183, LOC104113206, LOC104113298, LOC104113301,
LOC104113302, LOC104113325, LOC104113429, LOC104113532, LOC104113561, LOC104113595, LOC104113597, LOC104113786, LOC104113834, LOC104113983, LOC104113990, LOC104114166, LOC104114186, LOC104114223, LOC104114230, LOC104114249, LOC104114260, LOC104114264, LOC104114299, LOC104114378, LOC104114435, LOC104114510, LOC104114578, LOC104114590, LOC104114623,
LOC104114778, LOC104114923, LOC104114944, LOC104115024, LOC104115029, LOC104115090, LOC104115145, LOC104115156, LOC104115169, LOC104115248, LOC104115279, LOC104115315, LOC104115348, LOC104115354, LOC104115361, LOC104115395, LOC104115519, LOC104115547, LOC104115566, LOC104115622, LOC104115643, LOC104115765, LOC104115795, LOC104115829, LOC104115864,
LOC104115907, LOC104115938, LOC104116087, LOC104116088, LOC104116134, LOC104116191, LOC104116219, LOC104116241, LOC104116355, LOC104116379, LOC104116402, LOC104116426, LOC104116458, LOC104116515, LOC104116525, LOC104116549, LOC104116589, LOC104116642, LOC104116716, LOC104116756, LOC104116929, LOC104116950, LOC104117052, LOC104117059, LOC104117071,
LOC104117093, LOC104117094, LOC104117165, LOC104117279, LOC104117283, LOC104117514, LOC104117530, LOC104117557, LOC104117840, LOC104117852, LOC104117900, LOC104118005, LOC104118337, LOC104118357, LOC104118363, LOC104118451, LOC104118455, LOC104118557, LOC104118654, LOC104118689, LOC104118848, LOC104118854, LOC104118928, LOC104119012, LOC104119013,
LOC104119113, LOC104119152, LOC104119163, LOC104119179, LOC104119205, LOC104119377, LOC104119390, LOC104119509, LOC104119530, LOC104119543, LOC104119549, LOC104119634, LOC104119648, LOC104119713, LOC104119852, LOC104119973, LOC104120025, LOC104120050, LOC104120056, LOC104120171, LOC104120282, LOC104120286, LOC104120319, LOC104120322, LOC104120336,
LOC104120363, LOC104120383, LOC104120386, LOC104120445, LOC104120462, LOC104120546, LOC104120557, LOC104120945, LOC104121015, LOC104121029, LOC104121166, LOC104121365, LOC104121372, LOC104121500, LOC104121509, LOC104121521, LOC104121526, LOC104121534, LOC104121593, LOC104121621, LOC104121673, LOC104121699, ndhD, TRNAF-GAA, TRNAG-GCC,
TRNAK-UUU, TRNAL-CAG
